Organism: Zasmidium cellare ATCC 36951. Proteins placed by automatic annotation (unreviewed entries).

Sub-pathway: sulfite from sulfate
Step 1 of 3: sulfate adenylyltransferase (EC 2.7.7.4); adenylyl-sulfate kinase (EC 2.7.1.25). Genes: MET3 (M409DRAFT_57759, A0A6A6C7S0)
  sulfate + ATP + H(+) = adenosine 5'-phosphosulfate + diphosphate [RHEA:18133]
  adenosine 5'-phosphosulfate + ATP = 3'-phosphoadenylyl sulfate + ADP + H(+) [RHEA:24152]
Step 2 of 3: adenylyl-sulfate kinase (EC 2.7.1.25). Genes: M409DRAFT_17171 (A0A6A6D227)
  adenosine 5'-phosphosulfate + ATP = 3'-phosphoadenylyl sulfate + ADP + H(+) [RHEA:24152]

Pathway: hydrogen sulfide biosynthesis (sulfur metabolism) in Zasmidium cellare ATCC 36951.
